Organism: Corynebacterium wankanglinii. Proteins placed by automatic annotation (unreviewed entries).

Sub-pathway: UDP-N-acetyl-alpha-D-glucosamine from N-acetyl-alpha-D-glucosamine 1-phosphate
Step 1 of 1: UDP-N-acetylglucosamine diphosphorylase (EC 2.7.7.23); glucosamine-1-phosphate N-acetyltransferase (EC 2.3.1.157). Genes: glmU (HMA55_06110, A0A7H0KBQ9)
  N-acetyl-alpha-D-glucosamine 1-phosphate + UTP + H(+) = UDP-N-acetyl-alpha-D-glucosamine + diphosphate [RHEA:13509]
  alpha-D-glucosamine 1-phosphate + acetyl-CoA = N-acetyl-alpha-D-glucosamine 1-phosphate + CoA + H(+) [RHEA:13725]

Pathway: UDP-N-acetyl-alpha-D-glucosamine biosynthesis (nucleotide-sugar biosynthesis) in Corynebacterium wankanglinii.
